EMBL GEMs Mahella australiensis 50 1 BON: genome-scale metabolic model of Mahella australiensis 50 1 BON
Built automatically with CarveMe from the RefSeq genome (Machado et al. 2018, PMID 30192979).

The model has 1164 reactions, 920 metabolites and 595 genes. Metabolites by compartment: cytosol 698, extracellular space 122, periplasm 100.
The model file names no subsystems; reactions are grouped by the subsystem or pathway that their identifiers have in BiGG, VMH, KEGG or MetaCyc, so a group may be only a fragment of its pathway.

Subsystems (reactions, genes):
- Exchange and demand reactions: 123, 0
- Cell Envelope Biosynthesis: 102, 37
- Cofactor and Prosthetic Group Biosynthesis: 86, 64
- Alternate Carbon Metabolism: 78, 74
- Nucleotide Salvage Pathway: 76, 34
- Glycerophospholipid metabolism: 60, 9
- Transport: 60, 68
- Transport, Inner Membrane: 52, 20
- Transport, Outer Membrane Porin: 44, 2
- Lipopolysaccharide Biosynthesis / Recycling: 33, 10
- Membrane Lipid Metabolism: 28, 9
- Arginine and proline metabolism: 26, 22
- Transport, extracellular: 23, 14
- Purine and Pyrimidine Biosynthesis: 23, 26
- Tyrosine, Tryptophan, and Phenylalanine Metabolism: 22, 28
- Glycolysis / Gluconeogenesis: 17, 26
- Methionine Metabolism: 15, 8
- Inorganic Ion Transport and Metabolism: 15, 7
- Valine, leucine, and isoleucine metabolism: 14, 11
- Threonine and Lysine Metabolism: 14, 20
- Reactions with no subsystem: 13, 15
- Cysteine Metabolism: 10, 9
- Glycine and Serine Metabolism: 10, 10
- Amino Acid Metabolism: 9, 7
- Transport, Outer Membrane: 8, 2
- Pyruvate metabolism: 8, 11
- Histidine metabolism: 8, 11
- Pentose phosphate pathway: 8, 15
- Energy Metabolism: 7, 8
- 4 hydroxyphenylacetate catabolism: 6, 3
- Citric Acid Cycle: 6, 6
- Xylan Metabolism: 6, 3
- Alanine and Aspartate Metabolism: 5, 6
- Fatty Acid Metabolism: 5, 0
- Folate Metabolism: 5, 4
- Amino acids and related molecules: 5, 4
- Anaplerotic Reactions: 5, 4
- Murein Biosynthesis: 4, 3
- Nucleotide Metabolism: 4, 4
- Aromatic Compound degradation: 4, 1
- Vitamins and Cofactor Biosynthesis: 4, 5
- Glutamate metabolism: 4, 8
- Aromatic Acid Breakdown: 3, 2
- Lipids: 3, 3
- Fatty Acid Degradation: 3, 1
- Riboflavin metabolism: 3, 3
- Lysine biosynthesis: 3, 2
- Nucleotides: 3, 1
- Murein Recycling: 3, 8
- Sulfur metabolism: 3, 1
- Methylglyoxal Metabolism: 3, 6
- Oxidative Phosphorylation: 3, 4
- Pyrimidine metabolism: 3, 3
- Folate biosynthesis: 3, 2
- Pyrimidine catabolism: 3, 2
- Fructose and mannose metabolism: 3, 5
- Mannan Metabolism: 3, 3
- Fatty acid synthesis: 3, 2
- Propanoate metabolism: 2, 3
- Glycerolipid metabolism: 2, 4
- Tryptophan metabolism: 2, 2
- Carbohydrates and related molecules: 2, 2
- Starch and sucrose metabolism: 2, 3
- Butanoate metabolism: 2, 1
- cyanophycin metabolism: 2, 2
- Glucan Metabolism: 2, 2
- Glyoxylate and dicarboxylate metabolism: 2, 2
- Glyoxylate Metabolism: 2, 2
- Central Metabolism: 2, 4
- Membrane bioenergetics: 2, 1
- NAD Metabolism: 2, 2
- Biomass and maintenance functions: 2, 3
- Nucleotides and nucleic acids: 2, 4
- Glycine, serine, alanine, and threonine metabolism: 2, 1
- Urea cycle and metabolism of amino groups: 1, 1
- beta-Alanine metabolism: 1, 0
- Cellulose Metabolism: 1, 1
- Alternate Carbon and Nitrogen source, Amines and Polyamines Metabolism: 1, 1
- Galactose metabolism: 1, 0
- Calvin cycle/Pentose phosphate pathway: 1, 0
- Glutathione metabolism: 1, 1
- Nitrite metabolism: 1, 1
- Tyrosine metabolism: 1, 1
- Citrate cycle (TCA cycle): 1, 1
- Fatty acid elongation: 1, 2
- Laminarine Metabolism: 1, 2
- Photosynthesis: 1, 1
- 1 2 Propanediol Catabolism: 1, 2
- Inositol Metabolism: 1, 1
- Wood Ljungadhl Pathway: 1, 2
- Nicotinate and nicotinamide metabolism: 1, 1
- Nitrogen metabolism: 1, 0
- Nitrate Reduction Pathway: 1, 0
- Photorespiration/Glyoxylate Degredation: 1, 1
- TCA cycle: 1, 1
- Pentose and glucuronate interconversions: 1, 1
- Secondary transporters: 1, 1
- Cofactor Metabolism: 1, 1
- Alanine, aspartate and glutamate metabolism: 1, 1
- Oxidoreduction of electron transfer metabolites: 1, 1
- Cofactor and Prosthetic Group Metabolism: 1, 2
- ATP-driven transport: 1, 5
- Aminosugar metabolism: 1, 2

Biomass reaction Biomass reaction: 0.000215957 10-Formyltetrahydrofolate + 0.497466 L-Alanine + 0.000215957 S-Adenosyl-L-methionine + 0.286451 L-Arginine + 0.233442 L-Asparagine + 0.233442 L-Aspartate + 52.4155 ATP + 0.00504062 Calcium + 0.00504062 Chloride + 0.000557809 Coenzyme A + 9.68419e-05 Co2+ + 0.129292 CTP + 0.000686609 Cu2+ + 0.0886878 L-Cysteine + 0.0253397 DATP + 0.0261638 DCTP + 0.0261638 DGTP + 0.0253397 DTTP + 0.000215957 Flavin adenine dinucleotide oxidized + 0.00650293 Fe2+ + 0.00756142 Fe3+ + 0.254849 L-Glutamine + 0.254849 L-Glutamate + 0.59329 Glycine + 0.208303 GTP + 47.0666 H2O + 0.0917461 L-Histidine + 0.281354 L-Isoleucine + 0.189029 Potassium + 0.436303 L-Leucine + 0.332324 L-Lysine + 0.148832 L-Methionine + 0.00840103 Magnesium + 0.000215957 5,10-Methylenetetrahydrofolate + 0.000669178 Mn2+ + 9.68419e-05 Menaquinol 8 + 0.00177318 Nicotinamide adenine dinucleotide + 0.000432883 Nicotinamide adenine dinucleotide phosphate + 0.179414 L-Phenylalanine + 0.214074 L-Proline + 0.000215957 Pyridoxal 5'-phosphate + 0.000215957 Riboflavin + 0.208977 L-Serine + 0.004201 Sulfate + 0.000215957 5,6,7,8-Tetrahydrofolate + 0.000215957 Thiamine diphosphate + 0.245675 L-Threonine + 0.0550478 L-Tryptophan + 0.133541 L-Tyrosine + 0.0968419 Undecaprenyl-diphospho-N-acetylmuramoyl-(N-acetylglucosamine)-L-ala-D-glu-meso-2,6-diaminopimeloyl-D-ala-D-ala + 0.139553 UTP + 0.409798 L-Valine + 0.000330231 Zinc => 52.2462 ADP + 52.2462 H+ + 52.242 Phosphate + 0.749462 Diphosphate